Organism: Flavobacterium xinjiangense. Proteins placed by automatic annotation (unreviewed entries).

Sub-pathway: FMN from riboflavin (ATP route)
Step 1 of 1: riboflavin kinase (EC 2.7.1.26); FAD synthase (EC 2.7.7.2). Genes: SAMN05216269_10266 (A0A1M7F7V8)
  riboflavin + ATP = FMN + ADP + H(+) [RHEA:14357]
  FMN + ATP + H(+) = FAD + diphosphate [RHEA:17237]

Pathway: FMN biosynthesis (cofactor biosynthesis) in Flavobacterium xinjiangense.
